BBS5: predicted functional interactions
Reactome functional interaction network. Organism: Homo sapiens.

- BBS5 has a predicted functional interaction (classifier score) with C2CD3 (0.89), CEP290 (0.91).